Fructose and mannose metabolism - Candidatus Thiocaldithrix dubininis
KEGG pathway tdu00051
Organism: Candidatus Thiocaldithrix dubininis (Prokaryotes > Bacteria > other Gammaproteobacteria > Thiocaldithrix)
The steps and any description are KEGG's general ones. This genome's genes are matched to them by orthology.
Class: Metabolism > Carbohydrate metabolism

## GDP-Man biosynthesis, Fru-6P => GDP-Man (module M01000, complete in this genome)
Step 1: D-Fructose 6-phosphate <=> D-Mannose 6-phosphate. D-Mannose 6-phosphate <=> D-Fructose 6-phosphate (R00772, EC 5.3.1.8). Catalysed by mannose-1-phosphate guanylyltransferase / mannose-6-phosphate isomerase: QJT80_13375.
Step 2: D-Mannose 6-phosphate <=> D-Mannose 1-phosphate (R01818, EC 5.4.2.8). Catalysed by phosphomannomutase: QJT80_13370.
Step 3: D-Mannose 1-phosphate => GDP-mannose. GTP + D-Mannose 1-phosphate <=> Diphosphate + GDP-mannose (R00885, EC 2.7.7.13). Catalysed by mannose-1-phosphate guanylyltransferase: QJT80_04155; mannose-1-phosphate guanylyltransferase / mannose-6-phosphate isomerase: QJT80_13375.

## GDP-6-deoxy-Tal biosynthesis, GDP-Man => GDP-6-deoxy-Tal (module M01019, complete in this genome)
Step 1: GDP-mannose => GDP-4-dehydro-6-deoxy-D-mannose. GDP-mannose <=> GDP-4-dehydro-6-deoxy-D-mannose + H2O (R00888, EC 4.2.1.47). Catalysed by GDPmannose 4,6-dehydratase: gmd (QJT80_13410).
Step 2: GDP-4-dehydro-6-deoxy-D-mannose => GDP-6-deoxy-D-talose. GDP-6-deoxy-D-talose + NAD+ <=> GDP-4-dehydro-6-deoxy-D-mannose + NADH + H+ (R03396, EC 1.1.1.135). Catalysed by GDP-6-deoxy-D-talose 4-dehydrogenase: QJT80_13380. Alternatively: GDP-6-deoxy-D-talose + NADP+ <=> GDP-4-dehydro-6-deoxy-D-mannose + NADPH + H+ (R03398, EC 1.1.1.135). Catalysed by GDP-6-deoxy-D-talose 4-dehydrogenase: QJT80_13380.

## Further reactions
- D-Fructose => D-Fructose 6-phosphate. ATP + D-Fructose <=> ADP + D-Fructose 6-phosphate (R00760, EC 2.7.1.4). Catalysed by fructokinase: QJT80_01515.
- D-Fructose 6-phosphate => D-Fructose 1,6-bisphosphate. ATP + D-Fructose 6-phosphate <=> ADP + D-Fructose 1,6-bisphosphate (R00756, EC 2.7.1.11). Catalysed by 6-phosphofructokinase 1: QJT80_10445.
- D-Fructose 1,6-bisphosphate => D-Fructose 6-phosphate. D-Fructose 1,6-bisphosphate + H2O <=> D-Fructose 6-phosphate + Orthophosphate (R00762, EC 3.1.3.11). Catalysed by fructose-1,6-bisphosphatase I: QJT80_12875.
- D-Fructose 1,6-bisphosphate <=> D-Glyceraldehyde 3-phosphate. D-Fructose 1,6-bisphosphate <=> Glycerone phosphate + D-Glyceraldehyde 3-phosphate (R01068, EC 4.1.2.13). Catalysed by fructose-bisphosphate aldolase, class II: fba (QJT80_15380).
- D-Glyceraldehyde 3-phosphate <=> Glycerone phosphate (R01015, EC 5.3.1.1). Catalysed by triosephosphate isomerase (TIM): tpiA (QJT80_11270).
- D-Fructose 1-phosphate <=> Glycerone phosphate + D-Glyceraldehyde (R02568, EC 4.1.2.13). Catalysed by fructose-bisphosphate aldolase, class II: fba.

## Modules complete in this genome
- GDP-Man biosynthesis, Fru-6P => GDP-Man (M01000)
- GDP-6-deoxy-Tal biosynthesis, GDP-Man => GDP-6-deoxy-Tal (M01019)
